Organism: Thiorhodococcus drewsii AZ1. Proteins placed by automatic annotation (unreviewed entries).

Member: preQ1 synthase (EC 1.7.1.13). Genes: queF (ThidrDRAFT_2304, G2E1Z1)
  7-aminomethyl-7-carbaguanine + 2 NADP(+) = 7-cyano-7-carbaguanine + 2 NADPH + 3 H(+) [RHEA:13409]
Member: tRNA-guanosine(34) preQ1 transglycosylase (EC 2.4.2.29). Genes: tgt (ThidrDRAFT_2522, G2E2K9)
  7-aminomethyl-7-carbaguanine + guanosine(34) in tRNA = 7-aminomethyl-7-carbaguanosine(34) in tRNA + guanine [RHEA:24104]
Member: S-adenosylmethionine:tRNA ribosyltransferase-isomerase (EC 2.4.99.17). Genes: queA (ThidrDRAFT_1609, G2DZZ6)
  7-aminomethyl-7-carbaguanosine(34) in tRNA + S-adenosyl-L-methionine = epoxyqueuosine(34) in tRNA + adenine + L-methionine + 2 H(+) [RHEA:32155]
Member: epoxyqueuosine reductase (EC 1.17.99.6). Genes: queH (ThidrDRAFT_2576, G2E2R3), queG (ThidrDRAFT_3557, G2E5J4)
  epoxyqueuosine(34) in tRNA + AH2 = queuosine(34) in tRNA + A + H2O [RHEA:32159]

Pathway: tRNA-queuosine biosynthesis (trna modification) in Thiorhodococcus drewsii AZ1.
